Organism: Sus scrofa

Inferred computationally, by protein orthology, from the curated human pathway; names of forms and residue numbers follow that pathway's proteins.

Steps, following the curated links (steps without a link are placed after those that make their inputs):

1. SFN dimerizes
Reaction: 2 SFN -> SFN dimer
Compartment: cytosol
Where:
  SFN dimer = complex of 2 SFN
References, PMID: 17172876
Leads to: step 3, step 2

2. SFN dimer binds BAX
Reaction: BAX + SFN dimer -> SFN Dimer:BAX
Compartment: cytosol
Where:
  SFN Dimer:BAX = complex of BAX, SFN dimer
References, PMID: 11574543

3. SFN dimer binds CDK1 and CCNB1
Reaction: CCNB1:CDK1 + SFN dimer -> SFN Dimer:CCNB1:CDK1
Compartment: cytosol
Where:
  CCNB1:CDK1 = complex of CDK1, CCNB1
  SFN Dimer:CCNB1:CDK1 = complex of CCNB1:CDK1, SFN dimer
References, PMID: 10524633

4. GADD45A binds AURKA
Reaction: GADD45A + AURKA -> GADD45A:AURKA
Compartment: nucleoplasm
Where:
  GADD45A:AURKA = complex of GADD45A, AURKA
References, PMID: 20460379, 16772293

5. GADD45A binds PCNA
Reaction: GADD45A + PCNA homotrimer -> GADD45A:PCNA
Compartment: nucleoplasm
Where:
  PCNA homotrimer = complex of 3 PCNA
  GADD45A:PCNA = complex of GADD45A, PCNA homotrimer
References, PMID: 7973727, 20460379, 23485469, 7784094

Participating genes (7): AURKA, BAX, CCNB1, CDK1, GADD45A, PCNA, SFN

Pathway: TP53 Regulates Transcription of Genes Involved in G2 Cell Cycle Arrest
Reactome R-SSC-6804114

Parent pathway: TP53 Regulates Transcription of Cell Cycle Genes

References, PMID: 24096481, 7973727, 15574328, 11574543, 17719541, 9659898, 20460379, 23485469, 15186775, 10524633, 16772293, 7784094